RNA processing > organelle machinery > pre-mRNA splicing > plastidial RNA splicing > splicing factor (CFM3)
Schrenkiella parvula, MapMan bin assignment (PLAZA 5.0)

Identifier: 16.11.4.1.3
Parent bin: RNA processing > organelle machinery > pre-mRNA splicing > plastidial RNA splicing

Genes assigned to this bin (2):
- Sp3g20750
- Sp7g12590
